A KEGG organism pathway
Organism: Psychroflexus sp. ALD_RP9 (Prokaryotes > Bacteria > Bacteroidota > Psychroflexus)
Genes are placed on KEGG's reference pathway by orthology. The organism may not use every step.
Only part of this genome's gene assignments is listed here.

Reaction sequence 1:
(1) Oxaloacetate => Phosphoenolpyruvate. ATP + Oxaloacetate <=> ADP + Phosphoenolpyruvate + CO2 (R00341, EC 4.1.1.49). Catalysed by phosphoenolpyruvate carboxykinase (ATP): pckA (IMZ30_06835).
(2) Phosphoenolpyruvate <=> 2-Phospho-D-glycerate. 2-Phospho-D-glycerate <=> Phosphoenolpyruvate + H2O (R00658, EC 4.2.1.11). Catalysed by enolase 1/2/3: eno (IMZ30_03135).
(3) 2-Phospho-D-glycerate <=> 3-Phospho-D-glycerate (R01518, EC 5.4.2.12). Catalysed by 2,3-bisphosphoglycerate-independent phosphoglycerate mutase: IMZ30_02310.
(4) 3-Phospho-D-glycerate <=> 3-Phospho-D-glyceroyl phosphate. ATP + 3-Phospho-D-glycerate <=> ADP + 3-Phospho-D-glyceroyl phosphate (R01512, EC 2.7.2.3). Catalysed by phosphoglycerate kinase: IMZ30_05320.
(5) 3-Phospho-D-glyceroyl phosphate <=> D-Glyceraldehyde 3-phosphate. D-Glyceraldehyde 3-phosphate + Orthophosphate + NAD+ <=> 3-Phospho-D-glyceroyl phosphate + NADH + H+ (R01061, EC 1.2.1.12). Catalysed by glyceraldehyde 3-phosphate dehydrogenase (phosphorylating): gap (IMZ30_00765), IMZ30_10505, gap (IMZ30_11035).
(6) D-Glyceraldehyde 3-phosphate <=> Glycerone phosphate (R01015, EC 5.3.1.1). Catalysed by triosephosphate isomerase (TIM): IMZ30_11175.
(7) Glycerone phosphate + D-Glyceraldehyde 3-phosphate <=> D-Fructose 1,6-bisphosphate. D-Fructose 1,6-bisphosphate <=> Glycerone phosphate + D-Glyceraldehyde 3-phosphate (R01068, EC 4.1.2.13). Catalysed by fructose-bisphosphate aldolase, class II: fbaA (IMZ30_10265).
(8) D-Fructose 1,6-bisphosphate => D-Fructose 6-phosphate. D-Fructose 1,6-bisphosphate + H2O <=> D-Fructose 6-phosphate + Orthophosphate (R00762, EC 3.1.3.11). Catalysed by fructose-1,6-bisphosphatase I: fbp (IMZ30_06020).

Reaction sequence 2:
(1) Pyruvate + Thiamin diphosphate => 2-(alpha-Hydroxyethyl)thiamine diphosphate. Pyruvate + Thiamin diphosphate <=> 2-(alpha-Hydroxyethyl)thiamine diphosphate + CO2 (R00014, EC 1.2.4.1). Catalysed by pyruvate dehydrogenase E1 component subunit alpha: pdhA (IMZ30_07800); pyruvate dehydrogenase E1 component subunit beta: IMZ30_02745.
(2) 2-(alpha-Hydroxyethyl)thiamine diphosphate + Enzyme N6-(lipoyl)lysine <=> [Dihydrolipoyllysine-residue acetyltransferase] S-acetyldihydrolipoyllysine + Thiamin diphosphate (R03270, EC 1.2.4.1). Catalysed by pyruvate dehydrogenase E1 component subunit alpha: pdhA; pyruvate dehydrogenase E1 component subunit beta: IMZ30_02745.
(3) [Dihydrolipoyllysine-residue acetyltransferase] S-acetyldihydrolipoyllysine <=> Acetyl-CoA + Enzyme N6-(dihydrolipoyl)lysine. Acetyl-CoA + Enzyme N6-(dihydrolipoyl)lysine <=> CoA + [Dihydrolipoyllysine-residue acetyltransferase] S-acetyldihydrolipoyllysine (R02569, EC 2.3.1.12). Catalysed by pyruvate dehydrogenase E2 component (dihydrolipoyllysine-residue acetyltransferase): IMZ30_07805.
* Alternative to steps 1-3: Pyruvate => Acetyl-CoA. Pyruvate + CoA + NAD+ <=> Acetyl-CoA + CO2 + NADH + H+ (R00209, EC 1.2.1.104). Catalysed by pyruvate dehydrogenase E1 component subunit alpha: pdhA; pyruvate dehydrogenase E1 component subunit beta: IMZ30_02745; dihydrolipoyl dehydrogenase: lpdA (IMZ30_00315), lpdA (IMZ30_01890); pyruvate dehydrogenase E2 component (dihydrolipoyllysine-residue acetyltransferase): IMZ30_07805.
(4) Enzyme N6-(dihydrolipoyl)lysine <=> Enzyme N6-(lipoyl)lysine. Enzyme N6-(dihydrolipoyl)lysine + NAD+ <=> Enzyme N6-(lipoyl)lysine + NADH + H+ (R07618, EC 1.8.1.4). Catalysed by dihydrolipoyl dehydrogenase: lpdA.

Reaction sequence 3 (genes listed for only part of it):
(1) alpha-D-Glucose => alpha-D-Glucose 6-phosphate. Reaction R01786 or R02189 or R09085.
(2) alpha-D-Glucose 6-phosphate <=> D-Fructose 6-phosphate (R13199, EC 5.3.1.9). Catalysed by glucose-6-phosphate isomerase: pgi (IMZ30_00755).
(3) D-Fructose 6-phosphate => D-Fructose 1,6-bisphosphate. ATP + D-Fructose 6-phosphate <=> ADP + D-Fructose 1,6-bisphosphate (R00756, EC 2.7.1.11). Catalysed by 6-phosphofructokinase 1: pfkA (IMZ30_00770).
(4) D-Fructose 1,6-bisphosphate <=> Glycerone phosphate + D-Glyceraldehyde 3-phosphate. Reaction R01068 (fbaA), as in step 7 of reaction sequence 1.
(5) Glycerone phosphate <=> D-Glyceraldehyde 3-phosphate. Reaction R01015 (IMZ30_11175), as in step 6 of reaction sequence 1.
(6) D-Glyceraldehyde 3-phosphate <=> 3-Phospho-D-glyceroyl phosphate. Reaction R01061 (gap, IMZ30_10505), as in step 5 of reaction sequence 1.
(7) 3-Phospho-D-glyceroyl phosphate <=> 3-Phospho-D-glycerate. Reaction R01512 (IMZ30_05320), as in step 4 of reaction sequence 1.
(8) 3-Phospho-D-glycerate <=> 2-Phospho-D-glycerate. Reaction R01518 (IMZ30_02310), as in step 3 of reaction sequence 1.
(9) 2-Phospho-D-glycerate <=> Phosphoenolpyruvate. Reaction R00658 (eno), as in step 2 of reaction sequence 1.
(10) Phosphoenolpyruvate => Pyruvate. ATP + Pyruvate <=> ADP + Phosphoenolpyruvate (R00200, EC 2.7.1.40). Catalysed by pyruvate kinase: pyk (IMZ30_04550).

Further reactions:
* alpha-D-Glucose 6-phosphate <=> beta-D-Glucose 6-phosphate (R02739, EC 5.3.1.9). Catalysed by glucose-6-phosphate isomerase: pgi.
* alpha-D-Glucose 6-phosphate <=> beta-D-Fructose 6-phosphate (R02740, EC 5.3.1.9). Catalysed by glucose-6-phosphate isomerase: pgi.
* Acetate => Acetyl-CoA. ATP + Acetate + CoA <=> AMP + Diphosphate + Acetyl-CoA (R00235, EC 6.2.1.1). Catalysed by acetyl-CoA synthetase: acs (IMZ30_11420).
* Acetaldehyde <=> Acetate. Acetaldehyde + NAD+ + H2O <=> Acetate + NADH + H+ (R00710, EC 1.2.1.3). Catalysed by aldehyde dehydrogenase (NAD+): IMZ30_00725.
* Acetaldehyde <=> Acetate. Acetaldehyde + NADP+ + H2O <=> Acetate + NADPH + H+ (R00711, EC 1.2.1.-). Catalysed by aldehyde dehydrogenase: IMZ30_10945.
* Ethanol <=> Acetaldehyde. Ethanol + NADP+ <=> Acetaldehyde + NADPH + H+ (R00746, EC 1.1.1.2). Catalysed by alcohol dehydrogenase (NADP+): IMZ30_01125; alcohol dehydrogenase (NADP+): IMZ30_11545.
* D-Glucose 1-phosphate => alpha-D-Glucose. D-Glucose 1-phosphate + H2O <=> alpha-D-Glucose + Orthophosphate (R00947, EC 3.1.3.10). Catalysed by glucose-1-phosphatase: IMZ30_11975.

The pathway described above: Glycolysis / Gluconeogenesis - Psychroflexus sp. ALD_RP9
KEGG pathway psyd00010
Class: Metabolism > Carbohydrate metabolism

Glycolysis is the process of converting glucose into pyruvate and generating small amounts of ATP (energy) and NADH (reducing power). It is a central pathway that produces important precursor metabolites: six-carbon compounds of glucose-6P and fructose-6P and three-carbon compounds of glycerone-P, glyceraldehyde-3P, glycerate-3P, phosphoenolpyruvate, and pyruvate. Acetyl-CoA, another important precursor metabolite, is produced by oxidative decarboxylation of pyruvate. When the enzyme genes of this pathway are examined in completely sequenced genomes, the reaction steps of three-carbon compounds from glycerone-P to pyruvate form a conserved core module, which is found in almost all organisms and which sometimes contains operon structures in bacterial genomes. Gluconeogenesis is a synthesis pathway of glucose from noncarbohydrate precursors. It is essentially a reversal of glycolysis with minor variations of alternative paths.

Modules complete in this genome:
* Glycolysis, core module involving three-carbon compounds (M00002)
* Gluconeogenesis, oxaloacetate => fructose-6P (M00003)
* Pyruvate oxidation, pyruvate => acetyl-CoA (M00307)
